MapMan bin: Protein modification > phosphorylation > STE protein kinase superfamily
Species: Malus domestica
Database: MapMan bin assignment (PLAZA 5.0)
Identifier: 18.4.2
Parent bin: Protein modification > phosphorylation
Child terms with annotated genes: Protein modification > phosphorylation > STE protein kinase superfamily > protein kinase (MAPKK) (10); Protein modification > phosphorylation > STE protein kinase superfamily > protein kinase (MAP3K-MEKK) (32); Protein modification > phosphorylation > STE protein kinase superfamily > protein kinase (MAP4K) (16); Protein modification > phosphorylation > STE protein kinase superfamily > protein kinase (MAP3K-WNK) (18)

Protein modification > phosphorylation > STE protein kinase superfamily > protein kinase (MAPKK) (10):
MD02G1067500, MD06G1232600, MD17G1173100, MD14G1239400, MD15G1212100, MD02G1084700, MD09G1027900, MD16G1228300, MD15G1199300, MD09G1157600

Protein modification > phosphorylation > STE protein kinase superfamily > protein kinase (MAP3K-MEKK) (32):
MD00G1159200, MD01G1205500, MD02G1167500, MD02G1173600, MD03G1065400, MD03G1070200, MD04G1205500, MD05G1349600, MD06G1085900, MD07G1274900, MD08G1060600, MD08G1173000, MD08G1227000, MD08G1245500, MD09G1111000, MD10G1324300, MD11G1070200, MD11G1074000, MD11G1213700, MD12G1219600, MD13G1006900, MD13G1186500, MD15G1035800, MD15G1035900, MD15G1279700,
MD15G1285100, MD15G1358300, MD15G1419300, MD15G1440500, MD16G1000900, MD16G1187200, MD17G1098800

Protein modification > phosphorylation > STE protein kinase superfamily > protein kinase (MAP4K) (16):
MD01G1106400, MD01G1106800, MD03G1231300, MD04G1063500, MD06G1117800, MD07G1020600, MD07G1020800, MD09G1031900, MD09G1032000, MD11G1252300, MD13G1060400, MD14G1125200, MD16G1059600, MD16G1093600, MD17G1033700, MD17G1228700

Protein modification > phosphorylation > STE protein kinase superfamily > protein kinase (MAP3K-WNK) (18):
MD01G1085200, MD03G1053500, MD03G1189000, MD04G1172700, MD04G1220500, MD06G1114800, MD06G1165300, MD09G1121400, MD11G1055100, MD11G1205200, MD12G1186000, MD12G1236900, MD13G1192500, MD13G1200200, MD14G1136200, MD14G1170800, MD16G1193000, MD17G1112400
